# Phenylalanine, tyrosine and tryptophan biosynthesis - Legionella adelaidensis
KEGG pathway ladl00400
Organism: Legionella adelaidensis (Prokaryotes > Bacteria > other Gammaproteobacteria > Legionella)
Projected from a reference pathway through KEGG orthologs, so not all of it need apply to this organism.
Class: Metabolism > Amino acid metabolism

[Shikimate pathway, phosphoenolpyruvate + erythrose-4P => chorismate (module M00022, partly present)]
Step 1: Phosphoenolpyruvate + D-Erythrose 4-phosphate => 2-Dehydro-3-deoxy-D-arabino-heptonate 7-phosphate. Phosphoenolpyruvate + D-Erythrose 4-phosphate + H2O <=> 2-Dehydro-3-deoxy-D-arabino-heptonate 7-phosphate + Orthophosphate (R01826, EC 2.5.1.54). Catalysed by 3-deoxy-7-phosphoheptulonate synthase: aroH (NCTC12735_01444).
Step 2: 2-Dehydro-3-deoxy-D-arabino-heptonate 7-phosphate => 3-Dehydroquinate. Reaction R03083. No gene is listed for this step.
Step 3: 3-Dehydroquinate <=> 3-Dehydroshikimate. 3-Dehydroquinate <=> 3-Dehydroshikimate + H2O (R03084, EC 4.2.1.10). Catalysed by 3-dehydroquinate dehydratase II: aroQ (NCTC12735_00426).
Step 4: 3-Dehydroshikimate <=> Shikimate. Shikimate + NADP+ <=> 3-Dehydroshikimate + NADPH + H+ (R02413, EC 1.1.1.25). Catalysed by shikimate dehydrogenase: aroE (NCTC12735_01597).
Step 5: Shikimate => Shikimate 3-phosphate. ATP + Shikimate <=> ADP + Shikimate 3-phosphate (R02412, EC 2.7.1.71). Catalysed by shikimate kinase: aroK (NCTC12735_01618).
Step 6: Shikimate 3-phosphate <=> 5-O-(1-Carboxyvinyl)-3-phosphoshikimate. Reaction R03460. No gene is listed for this step.
Step 7: 5-O-(1-Carboxyvinyl)-3-phosphoshikimate => Chorismate. 5-O-(1-Carboxyvinyl)-3-phosphoshikimate <=> Chorismate + Orthophosphate (R01714, EC 4.2.3.5). Catalysed by chorismate synthase: aroC (NCTC12735_00340).

[Further reactions]
  Chorismate => Anthranilate. Chorismate + Ammonia <=> Anthranilate + Pyruvate + H2O (R00985, EC 4.1.3.27). Catalysed by anthranilate synthase: trpE (NCTC12735_01967).
  Chorismate => Anthranilate. Chorismate + L-Glutamine <=> Anthranilate + Pyruvate + L-Glutamate (R00986, EC 4.1.3.27). Catalysed by anthranilate synthase: trpE.
  Anthranilate <=> N-(5-Phospho-D-ribosyl)anthranilate. N-(5-Phospho-D-ribosyl)anthranilate + Diphosphate <=> Anthranilate + 5-Phospho-alpha-D-ribose 1-diphosphate (R01073, EC 2.4.2.18). Catalysed by anthranilate phosphoribosyltransferase: trpD (NCTC12735_00734).
  1-(2-Carboxyphenylamino)-1-deoxy-D-ribulose 5-phosphate <=> Indoleglycerol phosphate. 1-(2-Carboxyphenylamino)-1-deoxy-D-ribulose 5-phosphate <=> Indoleglycerol phosphate + CO2 + H2O (R03508, EC 4.1.1.48). Catalysed by indole-3-glycerol phosphate synthase: trpC (NCTC12735_00735).
  Phenylpyruvate <=> L-Phenylalanine. L-Phenylalanine + 2-Oxoglutarate <=> Phenylpyruvate + L-Glutamate (R00694, EC 2.6.1.1, 2.6.1.9). Catalysed by aspartate aminotransferase: NCTC12735_01721; histidinol-phosphate aminotransferase: hisC-2 (NCTC12735_01253).
  3-(4-Hydroxyphenyl)pyruvate <=> L-Tyrosine. L-Tyrosine + 2-Oxoglutarate <=> 3-(4-Hydroxyphenyl)pyruvate + L-Glutamate (R00734, EC 2.6.1.1, 2.6.1.9). Catalysed by aspartate aminotransferase: NCTC12735_01721; histidinol-phosphate aminotransferase: hisC-2.
  L-Phenylalanine => L-Tyrosine. Tetrahydrobiopterin + L-Phenylalanine + Oxygen <=> Dihydrobiopterin + L-Tyrosine + H2O (R01795, EC 1.14.16.1). Catalysed by phenylalanine-4-hydroxylase: phhA (NCTC12735_00392).
